Pathway: Sulfur relay system - Cucurbita pepo subsp. pepo (vegetable marrow)
KEGG pathway cpep04122
Organism: Cucurbita pepo subsp. pepo (vegetable marrow) (Eukaryotes > Plants > Eudicots > Cucumber family)
Derived from the reference map by orthology, which does not show that the pathway is active here.
Class: Genetic Information Processing > Folding, sorting and degradation

Interactions and regulation (reference wiring, genes placed by orthology)
  NFS1 activates 111795525 [TST]/111810375 [TST].
  111795525 [TST]/111810375 [TST] activates CNX5.
  111799213 [CTU1] activates 111799904 [CTU2].
  NFS1 activates CNX5.
  111778719 [URM1]/111806687 [URM1] activates CNX5.
  111794816 [MOCS2B] binds CNX5 and CNX7.

Genes
  NFS1 (111781789): cysteine desulfurase, mitochondrial [K04487; EC 2.8.1.7]
  111795525: thiosulfate/3-mercaptopyruvate sulfurtransferase 1, mitochondrial-like isoform X1 [K01011; EC 2.8.1.1, 2.8.1.2]
  111810375: thiosulfate/3-mercaptopyruvate sulfurtransferase 1, mitochondrial-like [K01011; EC 2.8.1.1, 2.8.1.2]
  111778719: ubiquitin-related modifier 1 homolog 2 [K12161]
  111806687: ubiquitin-related modifier 1 homolog 2-like isoform X1 [K12161]
  CNX5 (111810715): adenylyltransferase and sulfurtransferase MOCS3 [K11996; EC 2.7.7.80, 2.8.1.11]
  111799213: cytoplasmic tRNA 2-thiolation protein 1 [K14168; EC 2.7.7.-]
  111799904: cytoplasmic tRNA 2-thiolation protein 2 [K14169]
  CNX7 (111786462): molybdopterin synthase sulfur carrier subunit [K21232]
  111794816: molybdopterin synthase catalytic subunit [K03635; EC 2.8.1.12]
  CNX2 (111807383): GTP 3',8-cyclase, mitochondrial [K03639; EC 4.1.99.22]
  CNX3 (111778518): cyclic pyranopterin monophosphate synthase, mitochondrial isoform X1 [K03637; EC 4.6.1.17]
